lysine degradation II

Organism: Zea mays M162W
Source: MaizeGDB_E2P2_M162W E2P2 pathway table (computationally predicted pathway/genome database)

Identifier: LYSINE-DEG2-PWY
Synonyms: lysine degradation I
Pathway class: L-lysine Degradation
Evidence in the reference record: experimental
References: PMID 14576281

Summary (from the reference record of this pathway):
In plants, the essential amino acid lysine is catabolized via the alpha-amino adipate pathway. The lysine catabolism pathway is an important route for balancing lysine levels, mostly because high level lysine is toxic to plants. In Arabidopsis, a bifunctional gene encodes the first two enzymes of the pathway, lysine-ketoglutarate reductase (LKR) and saccharopine dehydrogenase (SDH). The LKR/SDH activity was up-regulated by the plant hormone ABA and by sugar starvation which suggested a role of lysine catabolism in the regulation of carbon/nitrogen partitioning [PMID 14576281].

Reactions in order:
1. L-lysine + 2-oxoglutarate + NADPH + H+ => H2O + NADP+ + L-saccharopine (EC 1.5.1.8; 1.5.1.8-RXN)
   no enzyme is linked to this step in the database
2. L-saccharopine + H2O + NAD+ => L-glutamate + (S)-2-amino-6-oxohexanoate + NADH + H+ (EC 1.5.1.9; 1.5.1.9-RXN)
   enzyme: saccharopine dehydrogenase (NAD(+), L-glutamate-forming), encoded by Zm00033ab050770, Zm00033ab136400, Zm00033ab136410, Zm00033ab204980, Zm00033ab291800
3. H2O + (S)-2-amino-6-oxohexanoate + NAD+ => 2 H+ + L-2-aminoadipate + NADH (EC 1.2.1.31; ALLYSINE-DEHYDROG-RXN)
   no enzyme is linked to this step in the database
4. L-2-aminoadipate + 2-oxoglutarate => L-glutamate + 2-oxoadipate (EC 2.6.1.39; 2-AMINOADIPATE-AMINOTRANSFERASE-RXN)
   no enzyme is linked to this step in the database
5. 2-oxoadipate + NAD+ + coenzyme A => CO2 + NADH + glutaryl-CoA (EC 1.2.1; 2-KETO-ADIPATE-DEHYDROG-RXN)
   no enzyme is linked to this step in the database
6. glutaryl-CoA + an oxidized electron-transfer flavoprotein + H+ <=> (E)-glutaconyl-CoA + a reduced electron-transfer flavoprotein (GLUTARYL-COA-DEHYDROG-RXN)
   no enzyme is linked to this step in the database
7. (E)-glutaconyl-CoA + H+ => CO2 + crotonyl-CoA (EC 4.1.1.70; GLUTACONYL-COA-DECARBOXYLASE-RXN)
   no enzyme is linked to this step in the database
8. crotonyl-CoA + H2O <=> (3R)-3-hydroxybutanoyl-CoA (EC 4.2.1.55; 3-HYDROXBUTYRYL-COA-DEHYDRATASE-RXN)
   no enzyme is linked to this step in the database
9. (3R)-3-hydroxybutanoyl-CoA + NAD+ => acetoacetyl-CoA + NADH + H+ (EC 1.1.1.36; BHBDCLOS-RXN)
   no enzyme is linked to this step in the database
10. acetoacetyl-CoA + coenzyme A <=> 2 acetyl-CoA (EC 2.3.1.16, 2.3.1.9; ACETYL-COA-ACETYLTRANSFER-RXN)
   enzyme: acetyl-CoA C-acyltransferase, encoded by Zm00033ab014300, Zm00033ab027510, Zm00033ab098310, Zm00033ab099190, Zm00033ab185470, Zm00033ab235050, Zm00033ab244350, Zm00033ab274130, Zm00033ab342030, Zm00033ab353290

Genes (15): Zm00033ab050770, Zm00033ab136400, Zm00033ab136410, Zm00033ab204980, Zm00033ab291800, Zm00033ab014300, Zm00033ab027510, Zm00033ab098310, Zm00033ab099190, Zm00033ab185470, Zm00033ab235050, Zm00033ab244350, Zm00033ab274130, Zm00033ab342030, Zm00033ab353290
